Organism: Phyllostachys edulis
Source: MosobambooCyc enzyme list, placed on PMN pathways by enzyme name (computationally predicted pathway/genome database)

Reactions in order:
1. oxaloacetate + L-glutamate <=> L-aspartate + 2-oxoglutarate (EC 2.6.1.1)
   enzyme: aspartate transaminase, encoded by PH02Gene00787, PH02Gene15015, PH02Gene13342, PH02Gene18327, PH02Gene20693, PH02Gene21198, PH02Gene40289, PH02Gene35465, PH02Gene13031, PH02Gene26560, PH02Gene41987, PH02Gene32343, PH02Gene22301, PH02Gene42654

Genes (14): PH02Gene00787, PH02Gene15015, PH02Gene13342, PH02Gene18327, PH02Gene20693, PH02Gene21198, PH02Gene40289, PH02Gene35465, PH02Gene13031, PH02Gene26560, PH02Gene41987, PH02Gene32343, PH02Gene22301, PH02Gene42654

This is the pathway L-aspartate biosynthesis

Identifier: ASPARTATESYN-PWY
Synonyms: L-aspartate biosynthesis and degradation
Pathway class: L-aspartate Biosynthesis
Part of: superpathway of L-threonine biosynthesis; superpathway of L-isoleucine biosynthesis I
Linked pathways: L-aspartate -> L-homoserine biosynthesis -> NAD de novo biosynthesis I (from aspartate) -> Amino Acid Biosynthesis -> phosphopantothenate biosynthesis I; oxaloacetate -> TCA cycle I (prokaryotic)
Evidence in the reference record: experimental

Summary (from the reference record of this pathway):
In addition to be a building block for protein synthesis, aspartate, along with glutamate, glutamine, and asparagine are used to transport nitrogen through out the plant, and they represent 70% total free amino acids in Arabidopsis. Nitrogen is first assimilated from the soil into glutamine and glutamate via glutamine synthetase and glutamate synthase, and later into aspartate and asparagine via aspartate aminotransferase and asparagine synthetase. There are six genes in Arabidopsis that encode aspartate aminotransferase, two for the cytosolic isoform (ASP2 and ASP4), two (ASP5 and AtAAT) for the chloroplast, one (ASP1) for mitochondrial, and one (ASP3) for peroxisomal. ASP2 encodes the major cytosolic isoform. It is responsible for synthesizing the bulk of aspartate in the light, which supplies the precursor for asparagine synthesis in the dark[PMID 12068109]. The chloroplast, mitochondrial and peroxisomal isoforms, along with malate dehydrogenase, are predicted to be involved in shuttling reducing powers (NADH) between subcellular compartments via the malate-aspartate shuttle[PMID 16623902].
